MapMan bin: Vesicle trafficking > post-Golgi trafficking > clathrin coated vesicle (CCV) machinery > AP-2 cargo adaptor complex > large subunit beta (AP1/2B)
Species: Sequoiadendron giganteum
Database: MapMan bin assignment (PLAZA 5.0)
Identifier: 22.3.1.3.2
Parent bin: Vesicle trafficking > post-Golgi trafficking > clathrin coated vesicle (CCV) machinery > AP-2 cargo adaptor complex

Genes assigned to this bin (1):
- SEGI_36929
